Organism: Ruminiclostridium papyrosolvens DSM 2782. Proteins placed by automatic annotation (unreviewed entries).

Member: enoyl-[acyl-carrier-protein] reductase (NADH) (EC 1.3.1.9); trans-2-enoyl-CoA reductase (NAD(+)) (EC 1.3.1.44). Genes: fabV (Cpap_4171, F1T8D1)
  a 2,3-saturated acyl-[ACP] + NAD(+) = a (2E)-enoyl-[ACP] + NADH + H(+) [RHEA:10240]
  a 2,3-saturated acyl-CoA + NAD(+) = a (2E)-enoyl-CoA + NADH + H(+) [RHEA:18177]
Member: beta-ketoacyl-[acyl-carrier-protein] synthase III (EC 2.3.1.180); branched-chain beta-ketoacyl-[acyl-carrier-protein] synthase (EC 2.3.1.300). Genes: fabH (Cpap_1666, F1TEV7)
  malonyl-[ACP] + acetyl-CoA + H(+) = 3-oxobutanoyl-[ACP] + CO2 + CoA [RHEA:12080]
  2-methylpropanoyl-CoA + malonyl-[ACP] + H(+) = 4-methyl-3-oxopentanoyl-[ACP] + CO2 + CoA [RHEA:42268]
  3-methylbutanoyl-CoA + malonyl-[ACP] + H(+) = 5-methyl-3-oxohexanoyl-[ACP] + CO2 + CoA [RHEA:42272]
  (2S)-2-methylbutanoyl-CoA + malonyl-[ACP] + H(+) = (4S)-4-methyl-3-oxohexanoyl-[ACP] + CO2 + CoA [RHEA:42276]
Member: 3-oxoacyl-[acyl-carrier-protein] reductase (EC 1.1.1.100). Genes: Cpap_1668 (F1TEV9)
  a (3R)-hydroxyacyl-[ACP] + NADP(+) = a 3-oxoacyl-[ACP] + NADPH + H(+) [RHEA:17397]
Member: beta-ketoacyl-[acyl-carrier-protein] synthase I (EC 2.3.1.41); beta-ketoacyl-[acyl-carrier-protein] synthase II (EC 2.3.1.179). Genes: Cpap_2347 (F1TAZ3), Cpap_1670 (F1TEW1)
  a fatty acyl-[ACP] + malonyl-[ACP] + H(+) = a 3-oxoacyl-[ACP] + holo-[ACP] + CO2 [RHEA:22836]
  (9Z)-hexadecenoyl-[ACP] + malonyl-[ACP] + H(+) = 3-oxo-(11Z)-octadecenoyl-[ACP] + holo-[ACP] + CO2 [RHEA:55040]
Other members. Genes: Cpap_3699 (F1T719), acpP (Cpap_1669, F1TEW0), acpP (Cpap_1222, F1TF88)

Pathway: fatty acid biosynthesis (lipid metabolism) in Ruminiclostridium papyrosolvens DSM 2782.
